Urate degradation in Blastococcus tunisiensis

Class: Purine metabolism. Proteins placed by automatic annotation (unreviewed entries).

Sub-pathway: (S)-allantoin from urate
Step 1 of 3: factor independent urate hydroxylase (EC 1.7.3.3). Genes: SAMN05216574_10861 (A0A1I2FC76)
  urate + O2 + H2O = 5-hydroxyisourate + H2O2 [RHEA:21368]
